One subsystem of 1578165.6 (emmamglass/ProbioticsAndWomensHealth), a genome-scale metabolic model of Mycobacteroides saopaulense: 11 reactions and 16 genes.
The model file names no subsystems; reactions are grouped by the subsystem or pathway that their identifiers have in BiGG, VMH, KEGG or MetaCyc, so a group may be only a fragment of its pathway.
The model names genes by KEGG entries, such as toy:FO059_07865. These are probably homologs, not this organism's own genes.

reaction | equation | compartment | EC | gene rule | PMID
2-phenyl-1,3-propanediol monocarbamate:NAD+ oxidoreductase | 2-Phenyl-1,3-propanediol monocarbamate + NAD ⇌ 3-Carbamoyl-2-phenylpropionaldehyde + NADH + H+ | cytosol | 1.1.1.1 | toy:FO059_07865 or rpe:RPE_2019 or msao:MYCSP_10165 or mmv:MYCMA_0521 or msao:MYCSP_21255 or efa:EF0111 or mdx:BTO20_12475 | -
3-carbamoyl-2-phenylpropionaldehyde:NAD+ oxidoreductase | H2O + NAD + 3-Carbamoyl-2-phenylpropionaldehyde ⇌ 3-Carbamoyl-2-phenylpropionic acid + NADH + 2 H+ | cytosol | 1.2.1.5 | roa:Pd630_LPD05887 | -
4-hydroxy-5-phenyltetrahydro-1,3-oxazin-2-one:NAD+ oxidoreductase | 4-Hydroxy-5-phenyltetrahydro-1,3-oxazin-2-one + NAD → 5-Phenyl-1,3-oxazinane-2,4-dione + NADH + H+ | cytosol | 1.1.1.1 | toy:FO059_07865 or rpe:RPE_2019 or msao:MYCSP_10165 or mmv:MYCMA_0521 or msao:MYCSP_21255 or efa:EF0111 or mdx:BTO20_12475 | -
alcophosphamide:NAD+ oxidoreductase | Aldophosphamide + NADH + H+ ⇌ Alcophosphamide + NAD | cytosol | 1.1.1.1 | toy:FO059_07865 or rpe:RPE_2019 or msao:MYCSP_10165 or mmv:MYCMA_0521 or msao:MYCSP_21255 or efa:EF0111 or mdx:BTO20_12475 | -
4-Glutathionyl Cyclophosphamide Hydrolase | GSH + Aldophosphamide ⇌ 4-Glutathionyl cyclophosphamide + H2O | cytosol | 2.5.1.18 | syr:SynRCC307_0797 or app:CAP2UW1_3233 or rbd:ALSL_1589 or azo:azo0361 or bbt:BBta_6889 | -
Demethylcitalopram:Oxygen Oxidoreductase(Deaminating)(Flavin-Containing) | Demethylcitalopram + H2O + O2 → Methanamine + Citalopram aldehyde + H2O2 | cytosol | 1.4.3.4 | mste:MSTE_02475 | -
Citalopram:oxygen oxidoreductase(deaminating)(flavin-containing) | Citalopram + H2O + O2 ⇌ (CH3)2NH + H2O2 + Citalopram aldehyde | cytosol | 1.4.3.4 | mste:MSTE_02475 | -
Didemethylcitalopram:Oxygen Oxidoreductase(Deaminating)(Flavin-Containing) | Didemethylcitalopram + H2O + O2 → NH3 + H2O2 + Citalopram aldehyde | cytosol | 1.4.3.4 | mste:MSTE_02475 | -
tamoxifen,NADPH:oxygen oxidoreductase (N-oxide-forming) | Tamoxifen + NADPH + O2 ⇌ Tamoxifen N-oxide + H2O + NADP | cytosol | 1.14.13.8 | kal:KALB_6740 or lbi:LEPBI_I0245 | -
carboxyphosphamide:NAD+ oxidoreductase | H2O + NAD + Aldophosphamide ⇌ Carboxyphosphamide + NADH + 2 H+ | cytosol | 1.2.1.5 | roa:Pd630_LPD05887 | -
carboxyphosphamide:NADP+ oxidoreductase | H2O + NADP + Aldophosphamide ⇌ NADPH + 2 H+ + Carboxyphosphamide | cytosol | 1.2.1.5 | roa:Pd630_LPD05887 | -

Genes: toy:FO059_07865, rpe:RPE_2019, msao:MYCSP_10165, mmv:MYCMA_0521, msao:MYCSP_21255, efa:EF0111, mdx:BTO20_12475, syr:SynRCC307_0797, app:CAP2UW1_3233, rbd:ALSL_1589, azo:azo0361, bbt:BBta_6889, mste:MSTE_02475, kal:KALB_6740, lbi:LEPBI_I0245, roa:Pd630_LPD05887

Subsystem: Drug metabolism - cytochrome P450